One subsystem of AGORA2 Sutterella wadsworthensis ERR1204055, a genome-scale metabolic model of Sutterella wadsworthensis ERR1204055, version 2.01: 12 reactions and 56 genes.

- Citrate ⇌ cis-Aconitate + Water in the cytosol. aconitase (half-reaction A, Citrate hydro-lyase) (EC 4.2.1.3), encoded by ERR1204055.contigs.RAST.CDS.2443 and unknown gene.
- cis-Aconitate + Water ⇌ Isocitrate in the cytosol. aconitase (half-reaction B, Isocitrate hydro-lyase) (EC 4.2.1.3), encoded by ERR1204055.contigs.RAST.CDS.2443 and unknown gene.
- Citrate → Acetate + Oxaloacetate in the cytosol. Citrate Lyase (EC 4.1.3.6), encoded by ERR1204055.contigs.RAST.CDS.1116 or ERR1204055.contigs.RAST.CDS.1115 or ERR1204055.contigs.RAST.CDS.1117.
- L-malate + Nicotinamide adenine dinucleotide ⇌ proton + Nicotinamide adenine dinucleotide - reduced + Oxaloacetate in the cytosol. Malate Dehydrogenase (EC 1.1.1.299, 1.1.1.37), encoded by ERR1204055.contigs.RAST.CDS.496 or ERR1204055.contigs.RAST.CDS.1712.
- Flavin adenine dinucleotide reduced + Ubiquinone-8 ⇌ Flavin adenine dinucleotide oxidized + Ubiquinol-8 in the cytosol. succinate dehyrdogenase (EC 1.3.99.1), encoded by (ERR1204055.contigs.RAST.CDS.1017 or ERR1204055.contigs.RAST.CDS.1243) and ERR1204055.contigs.RAST.CDS.1016.
- Fumarate + Menaquinol 8 → Menaquinone 8 + Succinate in the cytosol. fumarate reductase (EC 1.3.99.1), encoded by (ERR1204055.contigs.RAST.CDS.1017 or ERR1204055.contigs.RAST.CDS.1243) or unknown genes and (ERR1204055.contigs.RAST.CDS.1474 or ERR1204055.contigs.RAST.CDS.1569 or ERR1204055.contigs.RAST.CDS.274 or ERR1204055.contigs.RAST.CDS.2525 or ERR1204055.contigs.RAST.CDS.329 or ERR1204055.contigs.RAST.CDS.1371 or ERR1204055.contigs.RAST.CDS.691 or ERR1204055.contigs.RAST.CDS.1497 or ERR1204055.contigs.RAST.CDS.2519 or ERR1204055.contigs.RAST.CDS.2328 or ERR1204055.contigs.RAST.CDS.1225 or ERR1204055.contigs.RAST.CDS.2348 or ERR1204055.contigs.RAST.CDS.2441 or ERR1204055.contigs.RAST.CDS.136 or ERR1204055.contigs.RAST.CDS.2480 or ERR1204055.contigs.RAST.CDS.1447 or ERR1204055.contigs.RAST.CDS.2026 or ERR1204055.contigs.RAST.CDS.1335 or ERR1204055.contigs.RAST.CDS.2491 or ERR1204055.contigs.RAST.CDS.2336 or ERR1204055.contigs.RAST.CDS.1238 or ERR1204055.contigs.RAST.CDS.1157 or ERR1204055.contigs.RAST.CDS.2460 or ERR1204055.contigs.RAST.CDS.1757 or ERR1204055.contigs.RAST.CDS.426 or ERR1204055.contigs.RAST.CDS.396 or ERR1204055.contigs.RAST.CDS.1385 or ERR1204055.contigs.RAST.CDS.1785 or ERR1204055.contigs.RAST.CDS.1593 or ERR1204055.contigs.RAST.CDS.1996 or ERR1204055.contigs.RAST.CDS.1033 or ERR1204055.contigs.RAST.CDS.135 or ERR1204055.contigs.RAST.CDS.1645 or ERR1204055.contigs.RAST.CDS.1573 or ERR1204055.contigs.RAST.CDS.450 or ERR1204055.contigs.RAST.CDS.1399 or ERR1204055.contigs.RAST.CDS.393 or ERR1204055.contigs.RAST.CDS.119 or ERR1204055.contigs.RAST.CDS.1706 or ERR1204055.contigs.RAST.CDS.1282) and unknown gene) or ((ERR1204055.contigs.RAST.CDS.1017 or ERR1204055.contigs.RAST.CDS.1243) and ERR1204055.contigs.RAST.CDS.1016).
- Flavin adenine dinucleotide oxidized + Succinate ⇌ Flavin adenine dinucleotide reduced + Fumarate in the cytosol. succinate dehydrogenase (EC 1.3.5.2), encoded by (ERR1204055.contigs.RAST.CDS.1016 and (ERR1204055.contigs.RAST.CDS.1017 or ERR1204055.contigs.RAST.CDS.1243) and unknown gene) or (ERR1204055.contigs.RAST.CDS.2460 or ERR1204055.contigs.RAST.CDS.2491 or ERR1204055.contigs.RAST.CDS.1238 or ERR1204055.contigs.RAST.CDS.2336 or ERR1204055.contigs.RAST.CDS.1335 or ERR1204055.contigs.RAST.CDS.1157 or ERR1204055.contigs.RAST.CDS.1447 or ERR1204055.contigs.RAST.CDS.2026 or ERR1204055.contigs.RAST.CDS.2480 or ERR1204055.contigs.RAST.CDS.2519 or ERR1204055.contigs.RAST.CDS.1497 or ERR1204055.contigs.RAST.CDS.2328 or ERR1204055.contigs.RAST.CDS.2348 or ERR1204055.contigs.RAST.CDS.2441 or ERR1204055.contigs.RAST.CDS.136 or ERR1204055.contigs.RAST.CDS.1225 or ERR1204055.contigs.RAST.CDS.2525 or ERR1204055.contigs.RAST.CDS.329 or ERR1204055.contigs.RAST.CDS.691 or ERR1204055.contigs.RAST.CDS.1371 or ERR1204055.contigs.RAST.CDS.1474 or ERR1204055.contigs.RAST.CDS.274 or ERR1204055.contigs.RAST.CDS.1569 or ERR1204055.contigs.RAST.CDS.1706 or ERR1204055.contigs.RAST.CDS.1282 or ERR1204055.contigs.RAST.CDS.450 or ERR1204055.contigs.RAST.CDS.119 or ERR1204055.contigs.RAST.CDS.393 or ERR1204055.contigs.RAST.CDS.1399 or ERR1204055.contigs.RAST.CDS.1573 or ERR1204055.contigs.RAST.CDS.1645 or ERR1204055.contigs.RAST.CDS.135 or ERR1204055.contigs.RAST.CDS.1996 or ERR1204055.contigs.RAST.CDS.1033 or ERR1204055.contigs.RAST.CDS.1593 or ERR1204055.contigs.RAST.CDS.396 or ERR1204055.contigs.RAST.CDS.1385 or ERR1204055.contigs.RAST.CDS.426 or ERR1204055.contigs.RAST.CDS.1785 or ERR1204055.contigs.RAST.CDS.1757).
- 2-Demethylmenaquinol 8 + Fumarate → 2-Demethylmenaquinone 8 + Succinate in the cytosol. fumarate reductase (EC 1.3.99.1), encoded by (ERR1204055.contigs.RAST.CDS.1243 or ERR1204055.contigs.RAST.CDS.1017) or (unknown gene and (ERR1204055.contigs.RAST.CDS.1573 or ERR1204055.contigs.RAST.CDS.1645 or ERR1204055.contigs.RAST.CDS.135 or ERR1204055.contigs.RAST.CDS.1706 or ERR1204055.contigs.RAST.CDS.1282 or ERR1204055.contigs.RAST.CDS.450 or ERR1204055.contigs.RAST.CDS.119 or ERR1204055.contigs.RAST.CDS.1399 or ERR1204055.contigs.RAST.CDS.393 or ERR1204055.contigs.RAST.CDS.1385 or ERR1204055.contigs.RAST.CDS.396 or ERR1204055.contigs.RAST.CDS.426 or ERR1204055.contigs.RAST.CDS.1785 or ERR1204055.contigs.RAST.CDS.1757 or ERR1204055.contigs.RAST.CDS.1996 or ERR1204055.contigs.RAST.CDS.1033 or ERR1204055.contigs.RAST.CDS.1593 or ERR1204055.contigs.RAST.CDS.1447 or ERR1204055.contigs.RAST.CDS.2026 or ERR1204055.contigs.RAST.CDS.2460 or ERR1204055.contigs.RAST.CDS.1238 or ERR1204055.contigs.RAST.CDS.2491 or ERR1204055.contigs.RAST.CDS.2336 or ERR1204055.contigs.RAST.CDS.1335 or ERR1204055.contigs.RAST.CDS.1157 or ERR1204055.contigs.RAST.CDS.329 or ERR1204055.contigs.RAST.CDS.2525 or ERR1204055.contigs.RAST.CDS.691 or ERR1204055.contigs.RAST.CDS.1371 or ERR1204055.contigs.RAST.CDS.1474 or ERR1204055.contigs.RAST.CDS.274 or ERR1204055.contigs.RAST.CDS.1569 or ERR1204055.contigs.RAST.CDS.2480 or ERR1204055.contigs.RAST.CDS.1497 or ERR1204055.contigs.RAST.CDS.2519 or ERR1204055.contigs.RAST.CDS.2328 or ERR1204055.contigs.RAST.CDS.2441 or ERR1204055.contigs.RAST.CDS.2348 or ERR1204055.contigs.RAST.CDS.136 or ERR1204055.contigs.RAST.CDS.1225) and unknown genes or (ERR1204055.contigs.RAST.CDS.1016 and (ERR1204055.contigs.RAST.CDS.1243 or ERR1204055.contigs.RAST.CDS.1017)).
- Ubiquinone-8 + Succinate → Fumarate + Ubiquinol-8 in the cytosol. succinate dehydrogenase (irreversible) (EC 1.3.5.2), encoded by (ERR1204055.contigs.RAST.CDS.1017 or ERR1204055.contigs.RAST.CDS.1243) or unknown genes and (ERR1204055.contigs.RAST.CDS.1447 or ERR1204055.contigs.RAST.CDS.2026 or ERR1204055.contigs.RAST.CDS.2336 or ERR1204055.contigs.RAST.CDS.2491 or ERR1204055.contigs.RAST.CDS.1335 or ERR1204055.contigs.RAST.CDS.1238 or ERR1204055.contigs.RAST.CDS.1157 or ERR1204055.contigs.RAST.CDS.2460 or ERR1204055.contigs.RAST.CDS.1474 or ERR1204055.contigs.RAST.CDS.1569 or ERR1204055.contigs.RAST.CDS.274 or ERR1204055.contigs.RAST.CDS.2525 or ERR1204055.contigs.RAST.CDS.329 or ERR1204055.contigs.RAST.CDS.691 or ERR1204055.contigs.RAST.CDS.1371 or ERR1204055.contigs.RAST.CDS.2328 or ERR1204055.contigs.RAST.CDS.2519 or ERR1204055.contigs.RAST.CDS.1497 or ERR1204055.contigs.RAST.CDS.2441 or ERR1204055.contigs.RAST.CDS.2348 or ERR1204055.contigs.RAST.CDS.136 or ERR1204055.contigs.RAST.CDS.1225 or ERR1204055.contigs.RAST.CDS.2480 or ERR1204055.contigs.RAST.CDS.1645 or ERR1204055.contigs.RAST.CDS.135 or ERR1204055.contigs.RAST.CDS.1573 or ERR1204055.contigs.RAST.CDS.450 or ERR1204055.contigs.RAST.CDS.119 or ERR1204055.contigs.RAST.CDS.1399 or ERR1204055.contigs.RAST.CDS.393 or ERR1204055.contigs.RAST.CDS.1706 or ERR1204055.contigs.RAST.CDS.1282 or ERR1204055.contigs.RAST.CDS.1757 or ERR1204055.contigs.RAST.CDS.396 or ERR1204055.contigs.RAST.CDS.1385 or ERR1204055.contigs.RAST.CDS.426 or ERR1204055.contigs.RAST.CDS.1785 or ERR1204055.contigs.RAST.CDS.1593 or ERR1204055.contigs.RAST.CDS.1996 or ERR1204055.contigs.RAST.CDS.1033)) or (ERR1204055.contigs.RAST.CDS.1016 and (ERR1204055.contigs.RAST.CDS.1017 or ERR1204055.contigs.RAST.CDS.1243)).
- Fumarate + Ubiquinol-8 → Ubiquinone-8 + Succinate in the cytosol. fumarate reductase (EC 1.3.99.1), no gene assigned.
- Fumarate + Water ⇌ L-malate in the cytosol. Fumarase (EC 4.2.1.2), encoded by (ERR1204055.contigs.RAST.CDS.2545 or ERR1204055.contigs.RAST.CDS.642) or ERR1204055.contigs.RAST.CDS.2543.
- L-malate + Nicotinamide adenine dinucleotide → Carbon dioxide + Nicotinamide adenine dinucleotide - reduced + Pyruvate in the cytosol. malic enzyme (NAD) (EC 1.1.1.38), encoded by ERR1204055.contigs.RAST.CDS.2027 or ERR1204055.contigs.RAST.CDS.521 or ERR1204055.contigs.RAST.CDS.1518 or ERR1204055.contigs.RAST.CDS.811.

Genes: ERR1204055.contigs.RAST.CDS.2443, ERR1204055.contigs.RAST.CDS.1116, ERR1204055.contigs.RAST.CDS.1115, ERR1204055.contigs.RAST.CDS.1117, ERR1204055.contigs.RAST.CDS.1017, ERR1204055.contigs.RAST.CDS.1243, ERR1204055.contigs.RAST.CDS.1474, ERR1204055.contigs.RAST.CDS.1569, ERR1204055.contigs.RAST.CDS.274, ERR1204055.contigs.RAST.CDS.2525, ERR1204055.contigs.RAST.CDS.329, ERR1204055.contigs.RAST.CDS.1371, ERR1204055.contigs.RAST.CDS.691, ERR1204055.contigs.RAST.CDS.1497, ERR1204055.contigs.RAST.CDS.2519, ERR1204055.contigs.RAST.CDS.2328, ERR1204055.contigs.RAST.CDS.1225, ERR1204055.contigs.RAST.CDS.2348, ERR1204055.contigs.RAST.CDS.2441, ERR1204055.contigs.RAST.CDS.136, ERR1204055.contigs.RAST.CDS.2480, ERR1204055.contigs.RAST.CDS.1447, ERR1204055.contigs.RAST.CDS.2026, ERR1204055.contigs.RAST.CDS.1335, ERR1204055.contigs.RAST.CDS.2491, ERR1204055.contigs.RAST.CDS.2336, ERR1204055.contigs.RAST.CDS.1238, ERR1204055.contigs.RAST.CDS.1157, ERR1204055.contigs.RAST.CDS.2460, ERR1204055.contigs.RAST.CDS.1757, ERR1204055.contigs.RAST.CDS.426, ERR1204055.contigs.RAST.CDS.396, ERR1204055.contigs.RAST.CDS.1385, ERR1204055.contigs.RAST.CDS.1785, ERR1204055.contigs.RAST.CDS.1593, ERR1204055.contigs.RAST.CDS.1996, ERR1204055.contigs.RAST.CDS.1033, ERR1204055.contigs.RAST.CDS.135, ERR1204055.contigs.RAST.CDS.1645, ERR1204055.contigs.RAST.CDS.1573, ERR1204055.contigs.RAST.CDS.450, ERR1204055.contigs.RAST.CDS.1399, ERR1204055.contigs.RAST.CDS.393, ERR1204055.contigs.RAST.CDS.119, ERR1204055.contigs.RAST.CDS.1706, ERR1204055.contigs.RAST.CDS.1282, ERR1204055.contigs.RAST.CDS.1016, ERR1204055.contigs.RAST.CDS.2545, ERR1204055.contigs.RAST.CDS.642, ERR1204055.contigs.RAST.CDS.2543, ERR1204055.contigs.RAST.CDS.496, ERR1204055.contigs.RAST.CDS.1712, ERR1204055.contigs.RAST.CDS.2027, ERR1204055.contigs.RAST.CDS.521, ERR1204055.contigs.RAST.CDS.1518, ERR1204055.contigs.RAST.CDS.811

Subsystem: Citric acid cycle